# Fructose and mannose metabolism - Candidatus Gullanella endobia
KEGG pathway ged00051
Organism: Candidatus Gullanella endobia (Prokaryotes > Bacteria > Enterobacteria > Gullanella)
Genes are placed on KEGG's reference pathway by orthology. The organism may not use every step.
Class: Metabolism > Carbohydrate metabolism

Reactions
D-Fructose 6-phosphate => D-Fructose 1,6-bisphosphate. ATP + D-Fructose 6-phosphate <=> ADP + D-Fructose 1,6-bisphosphate (R00756, EC 2.7.1.11). Catalysed by 6-phosphofructokinase 1: pfkA (FVIR_GE00379).
D-Fructose 1,6-bisphosphate <=> D-Glyceraldehyde 3-phosphate. D-Fructose 1,6-bisphosphate <=> Glycerone phosphate + D-Glyceraldehyde 3-phosphate (R01068, EC 4.1.2.13). Catalysed by fructose-bisphosphate aldolase, class II: fbaA (FVIR_GE00315).
D-Glyceraldehyde 3-phosphate <=> Glycerone phosphate (R01015, EC 5.3.1.1). Catalysed by triosephosphate isomerase (TIM): tpiA (FVIR_GE00380).
D-Fructose 1-phosphate <=> Glycerone phosphate + D-Glyceraldehyde (R02568, EC 4.1.2.13). Catalysed by fructose-bisphosphate aldolase, class II: fbaA.
D-Mannose => D-Mannose 6-phosphate. Protein N(pi)-phospho-L-histidine + D-Mannose <=> Protein histidine + D-Mannose 6-phosphate (R02630, EC 2.7.1.191). Catalysed by mannose PTS system EIIAB component: manX (FVIR_GE00135); mannose PTS system EIIC component: manY (FVIR_GE00134); mannose PTS system EIID component: manZ (FVIR_GE00133).
